AMP biosynthesis via salvage pathway in Thelohanellus kitauei

Class: Purine metabolism. Proteins placed by automatic annotation (unreviewed entries).

Sub-pathway: AMP from adenine
Step 1 of 1: adenine phosphoribosyltransferase (EC 2.4.2.7). Genes: RF11_09643 (A0A0C2NBM5)
  AMP + diphosphate = 5-phospho-alpha-D-ribose 1-diphosphate + adenine [RHEA:16609]
